# Valine, leucine and isoleucine biosynthesis - Cheilinus undulatus (humphead wrasse)
KEGG pathway cud00290
Organism: Cheilinus undulatus (humphead wrasse) (Eukaryotes > Animals > Fishes > other Teleostei)
Genes are placed on KEGG's reference pathway by orthology. The organism may not use every step.
Class: Metabolism > Amino acid metabolism

## Reactions
  3-Methyl-2-oxobutanoic acid => L-Valine. L-Valine + 2-Oxoglutarate <=> 3-Methyl-2-oxobutanoic acid + L-Glutamate (R01214, EC 2.6.1.42). Catalysed by branched-chain amino acid aminotransferase: bcat1 (121505664), bcat2 (121529434).
  (S)-3-Methyl-2-oxopentanoic acid => L-Isoleucine. L-Isoleucine + 2-Oxoglutarate <=> (S)-3-Methyl-2-oxopentanoic acid + L-Glutamate (R02199, EC 2.6.1.42). Catalysed by branched-chain amino acid aminotransferase: bcat1, bcat2.
  L-Threonine => 2-Oxobutanoate. L-Threonine <=> 2-Oxobutanoate + Ammonia (R00996, EC 4.3.1.19). Catalysed by threonine dehydratase: 121510629; L-serine/L-threonine ammonia-lyase: 121509421, sdsl (121525927).
  L-Leucine <=> 4-Methyl-2-oxopentanoate. L-Leucine + 2-Oxoglutarate <=> 4-Methyl-2-oxopentanoate + L-Glutamate (R01090, EC 2.6.1.42). Catalysed by branched-chain amino acid aminotransferase: bcat1, bcat2.
